# Protein modification > phosphorylation > protein serine/threonine phosphatase superfamily > PPP Fe-Zn-dependent phosphatase families > Shewanella-like phosphatase (SLP)

Organism: Carpinus fangiana
Source: MapMan bin assignment (PLAZA 5.0)

Genes assigned to this bin (2):
- Cfa011772
- Cfa015672

Identifier: 18.4.25.1.8
Parent bin: Protein modification > phosphorylation > protein serine/threonine phosphatase superfamily > PPP Fe-Zn-dependent phosphatase families
